1-deoxy-D-xylulose 5-phosphate biosynthesis in Sutterella wadsworthensis HGA0223

Class: Metabolic intermediate biosynthesis. Proteins placed by automatic annotation (unreviewed entries).

Sub-pathway: 1-deoxy-D-xylulose 5-phosphate from D-glyceraldehyde 3-phosphate and pyruvate
Step 1 of 1: 1-deoxy-D-xylulose-5-phosphate synthase (EC 2.2.1.7). Genes: dxs (HMPREF1476_00574, S3BHL5)
  D-glyceraldehyde 3-phosphate + pyruvate + H(+) = 1-deoxy-D-xylulose 5-phosphate + CO2 [RHEA:12605]
